Myo-inositol biosynthesis in Oryctolagus cuniculus

Class: Polyol metabolism. Proteins placed by automatic annotation (unreviewed entries).

Sub-pathway: myo-inositol from D-glucose 6-phosphate
Step 2 of 2: inositol-phosphate phosphatase (EC 3.1.3.25). Genes: IMPA2 (G1TCX4), ZFAND1 (A0A5F9C4S7)
  a myo-inositol phosphate + H2O = myo-inositol + phosphate [RHEA:24056]
Step 2 of 2: inositol-phosphate phosphatase (EC 3.1.3.25); D-galactose 1-phosphate phosphatase (EC 3.1.3.94). Genes: ZFAND1 (G1T7L5)
  a myo-inositol phosphate + H2O = myo-inositol + phosphate [RHEA:24056]
  1D-myo-inositol 1-phosphate + H2O = myo-inositol + phosphate [RHEA:27670]
  1D-myo-inositol 3-phosphate + H2O = myo-inositol + phosphate [RHEA:30739]
  1D-myo-inositol 5-phosphate + H2O = myo-inositol + phosphate [RHEA:44156]
  1D-myo-inositol 2-phosphate + H2O = myo-inositol + phosphate [RHEA:44152]
  glycerol 2-phosphate + H2O = glycerol + phosphate [RHEA:13105]
  adenosine 2'-phosphate + H2O = adenosine + phosphate [RHEA:37343]
  1D-myo-inositol 4-phosphate + H2O = myo-inositol + phosphate [RHEA:30735]
  alpha-D-galactose 1-phosphate + H2O = D-galactose + phosphate [RHEA:29315]
  alpha-D-glucose 1-phosphate + H2O = D-glucose + phosphate [RHEA:19933]
  1D-myo-inositol 6-phosphate + H2O = myo-inositol + phosphate [RHEA:44160]
  scyllo-inositol 1-phosphate + H2O = scyllo-inositol + phosphate [RHEA:82131]
  D-glucose 6-phosphate + H2O = D-glucose + phosphate [RHEA:16689]
  beta-D-fructose 1-phosphate + H2O = D-fructose + phosphate [RHEA:35603]
